Amino sugar and nucleotide sugar metabolism - Alistipes finegoldii
KEGG pathway afd00520
Organism: Alistipes finegoldii (Prokaryotes > Bacteria > Bacteroidota > Alistipes)
Genes are placed on KEGG's reference pathway by orthology. The organism may not use every step.
Class: Metabolism > Glycan biosynthesis and metabolism

GDP-Man biosynthesis, Fru-6P => GDP-Man (module M01000, complete in this genome):
Step 1: D-Fructose 6-phosphate <=> D-Mannose 6-phosphate. D-Mannose 6-phosphate <=> D-Fructose 6-phosphate (R00772, EC 5.3.1.8). Catalysed by mannose-6-phosphate isomerase: Alfi_2565.
Step 2: D-Mannose 6-phosphate <=> D-Mannose 1-phosphate (R01818, EC 5.4.2.8). Catalysed by phosphomannomutase: Alfi_3097.
Step 3: D-Mannose 1-phosphate <=> GDP-mannose. GTP + D-Mannose 1-phosphate <=> Diphosphate + GDP-mannose (R00885, EC 2.7.7.13). Catalysed by mannose-1-phosphate guanylyltransferase: Alfi_2357.

UDP-MurNAc biosynthesis, Fru-6P => UDP-MurNAc (module M00995, partly present):
Step 1: D-Fructose 6-phosphate => D-Glucosamine 6-phosphate. L-Glutamine + D-Fructose 6-phosphate <=> L-Glutamate + D-Glucosamine 6-phosphate (R00768, EC 2.6.1.16). Catalysed by glutamine---fructose-6-phosphate transaminase (isomerizing): Alfi_3092.
Step 2: D-Glucosamine 6-phosphate <=> alpha-D-Glucosamine 1-phosphate. Reaction R02060. No gene is listed for this step.
Step 3: alpha-D-Glucosamine 1-phosphate => N-Acetyl-alpha-D-glucosamine 1-phosphate. Reaction R05332. No gene is listed for this step.
Step 4: N-Acetyl-alpha-D-glucosamine 1-phosphate => UDP-N-acetyl-alpha-D-glucosamine. Reaction R00416. No gene is listed for this step.
Step 5: UDP-N-acetyl-alpha-D-glucosamine => UDP-N-acetyl-3-(1-carboxyvinyl)-D-glucosamine. Phosphoenolpyruvate + UDP-N-acetyl-alpha-D-glucosamine <=> UDP-N-acetyl-3-(1-carboxyvinyl)-D-glucosamine + Orthophosphate (R00660, EC 2.5.1.7). Catalysed by UDP-N-acetylglucosamine 1-carboxyvinyltransferase: Alfi_1285.
Step 6: UDP-N-acetyl-3-(1-carboxyvinyl)-D-glucosamine => UDP-N-acetylmuramate. UDP-N-acetylmuramate + NAD+ <=> UDP-N-acetyl-3-(1-carboxyvinyl)-D-glucosamine + NADH + H+ (R03191, EC 1.3.1.98). Catalysed by UDP-N-acetylmuramate dehydrogenase: Alfi_0439. Alternatively: UDP-N-acetylmuramate + NADP+ <=> UDP-N-acetyl-3-(1-carboxyvinyl)-D-glucosamine + NADPH + H+ (R03192, EC 1.3.1.98). Catalysed by UDP-N-acetylmuramate dehydrogenase: Alfi_0439.

UDP-Glc biosynthesis, Glc => UDP-Glc (module M00549, partly present):
Step 1: alpha-D-Glucose => alpha-D-Glucose 6-phosphate. ATP + alpha-D-Glucose <=> ADP + alpha-D-Glucose 6-phosphate (R01786, EC 2.7.1.2). Catalysed by glucokinase: Alfi_1268, Alfi_2566, Alfi_2667.
Step 2: alpha-D-Glucose 6-phosphate <=> D-Glucose 1-phosphate. D-Glucose 1-phosphate <=> alpha-D-Glucose 6-phosphate (R00959, EC 5.4.2.2). Catalysed by phosphoglucomutase: Alfi_3304.
Step 3: D-Glucose 1-phosphate <=> UDP-glucose. Reaction R00289. No gene is listed for this step.

UDP-Xyl/L-Ara biosynthesis, UDP-Glc => UDP-Xyl => UDP-L-Ala (module M00997, partly present):
Step 1: UDP-glucose => UDP-glucuronate. UDP-glucose + H2O + 2 NAD+ <=> UDP-glucuronate + 2 NADH + 2 H+ (R00286, EC 1.1.1.22). Catalysed by UDPglucose 6-dehydrogenase: Alfi_0316.
Step 2: UDP-glucuronate => UDP-D-xylose. UDP-glucuronate <=> UDP-D-xylose + CO2 (R01384, EC 4.1.1.35). Catalysed by UDP-glucuronate decarboxylase: Alfi_1314, Alfi_2859.
Step 3: UDP-D-xylose <=> UDP-L-arabinose. Reaction R01473. No gene is listed for this step.

Further reactions:
* alpha-D-Galactose => alpha-D-Galactose 1-phosphate. ATP + alpha-D-Galactose <=> ADP + alpha-D-Galactose 1-phosphate (R01092, EC 2.7.1.6). Catalysed by galactokinase: Alfi_2554.
* UDP-glucose <=> UDP-alpha-D-galactose (R00291, EC 5.1.3.2). Catalysed by UDP-glucose 4-epimerase: Alfi_1462.
* D-Glucosamine 6-phosphate => D-Fructose 6-phosphate. D-Glucosamine 6-phosphate + H2O <=> D-Fructose 6-phosphate + Ammonia (R00765, EC 3.5.99.6). Catalysed by glucosamine-6-phosphate deaminase: Alfi_2561, Alfi_2562.
* N-Acetyl-D-glucosamine <=> N-Acetyl-D-mannosamine (R01207, EC 5.1.3.8). Catalysed by N-acylglucosamine 2-epimerase: Alfi_2074.
* Chitobiose => N-Acetyl-D-glucosamine. Chitobiose + H2O <=> 2 N-Acetyl-D-glucosamine (R00022, EC 3.2.1.52). Catalysed by hexosaminidase: Alfi_0052, Alfi_0077, Alfi_1074, Alfi_1077, Alfi_1091, Alfi_1109, Alfi_1325, Alfi_1560, Alfi_2668, Alfi_3171.
* N-Acetylmuramic acid 6-phosphate <=> N-Acetyl-D-glucosamine 6-phosphate. (R)-Lactate + N-Acetyl-D-glucosamine 6-phosphate <=> N-Acetylmuramic acid 6-phosphate + H2O (R08555, EC 4.2.1.126). Catalysed by N-acetylmuramic acid 6-phosphate etherase: Alfi_2394.
* alpha-D-Glucose 6-phosphate <=> beta-D-Fructose 6-phosphate (R02740, EC 5.3.1.9). Catalysed by glucose-6-phosphate isomerase: Alfi_1977.
* alpha-D-Glucose 6-phosphate <=> D-Fructose 6-phosphate (R13199, EC 5.3.1.9). Catalysed by glucose-6-phosphate isomerase: Alfi_1977.
* D-Glucose 1-phosphate => dTDP-glucose. dTTP + D-Glucose 1-phosphate <=> Diphosphate + dTDP-glucose (R02328, EC 2.7.7.24). Catalysed by glucose-1-phosphate thymidylyltransferase: Alfi_1381, Alfi_3009.
* D-Fructose => D-Fructose 6-phosphate. ATP + D-Fructose <=> ADP + D-Fructose 6-phosphate (R00760, EC 2.7.1.4). Catalysed by fructokinase: Alfi_2407.

Modules complete in this genome:
* GDP-Man biosynthesis, Fru-6P => GDP-Man (M01000)
